DNA strand Elongation

Organism: Chenopodium quinoa
Source: Plant Reactome R-CQI-9675823; GO: DNA strand elongation involved in DNA replication (GO:0006271)

Inferred computationally, by protein orthology, from the curated rice pathway; names of forms and residue numbers follow that pathway's proteins.

Part of: Synthesis of DNA
Sub-pathways:
- Lagging strand synthesis
- Leading strand synthesis

Members (sub-pathways included) (24): AUR62005646, AUR62007869, AUR62012036, LOC110682319, LOC110683395, LOC110689238, LOC110689786, LOC110701015, LOC110701270, LOC110702490, LOC110704356, LOC110709760, LOC110710439, LOC110712536, LOC110718213, LOC110721366, LOC110724603, LOC110727941, LOC110734031, LOC110736344, LOC110736603, LOC110737818, LOC110739075, LOC110739880